Organism: Metabacillus litoralis. Proteins placed by automatic annotation (unreviewed entries).

Other members. Genes: A6K24_25135 (A0A179SWI1)

Pathway: dTDP-L-rhamnose biosynthesis (carbohydrate biosynthesis) in Metabacillus litoralis.
